# Prupe.7G212300 targets

Organism: Prunus persica
Source: PlantRegMap
Method: promoter motif matches that lie in conserved elements or pass the FunTFBS conservation filter

Targets with a functional binding site (FunTFBS) (15):
Prupe.1G011500, Prupe.2G012000, Prupe.2G027100, Prupe.2G185700, Prupe.3G059300, Prupe.3G158800, Prupe.4G020800, Prupe.4G044100, Prupe.5G144900, Prupe.6G044900, Prupe.6G120800, Prupe.6G236700, Prupe.6G330400, Prupe.6G330500, Prupe.7G237500

Targets with a motif in a conserved element (49):
Prupe.1G013900, Prupe.1G014000, Prupe.1G101800, Prupe.1G174400, Prupe.1G238200, Prupe.1G260200, Prupe.1G298200, Prupe.1G308000, Prupe.1G313200, Prupe.1G319300, Prupe.1G500400, Prupe.2G087600, Prupe.2G175800, Prupe.2G229000, Prupe.2G247600, Prupe.3G060900, Prupe.3G078300, Prupe.3G106900, Prupe.3G113100, Prupe.3G216500, Prupe.3G228800, Prupe.3G283500, Prupe.3G296100, Prupe.3G307500, Prupe.4G060300,
Prupe.4G088200, Prupe.4G105600, Prupe.4G186800, Prupe.4G271200, Prupe.4G278900, Prupe.5G073800, Prupe.5G162100, Prupe.5G192300, Prupe.5G195400, Prupe.5G215800, Prupe.5G217900, Prupe.6G101900, Prupe.6G267200, Prupe.6G274500, Prupe.6G319600, Prupe.6G350200, Prupe.7G091000, Prupe.7G093200, Prupe.7G145900, Prupe.8G016900, Prupe.8G126900, Prupe.8G170600, Prupe.8G253300, Prupe.8G254300
